# Predicted complex ATAD5-CHTF18-CHTF8-DSCC1 and others
Organism: Homo sapiens
Complex Portal accession: CPX-14089

Components:
1. RAD17 (Cell cycle checkpoint protein RAD17, UniProt O75943)
2. CHTF8 (Chromosome transmission fidelity protein 8 homolog, UniProt P0CG13)
3. RFC4 (Replication factor C subunit 4, UniProt P35249)
4. RFC5 (Replication factor C subunit 5, UniProt P40937)
5. RFC3 (Replication factor C subunit 3, UniProt P40938)
6. CHTF18 (Chromosome transmission fidelity protein 18 homolog, UniProt Q8WVB6)
7. ATAD5 (ATPase family AAA domain-containing protein 5, UniProt Q96QE3)
8. DSCC1 (Sister chromatid cohesion protein DCC1, UniProt Q9BVC3)

hu.MAP: huMAP3_02396.1
Evidence: machine learning method evidence used in automatic assertion (ECO:0008004)